Organism: Aeromicrobium endophyticum. Proteins placed by automatic annotation (unreviewed entries).

Sub-pathway: L-histidine from 5-phospho-alpha-D-ribose 1-diphosphate
Step 1 of 9: ATP phosphoribosyltransferase (EC 2.4.2.17). Genes: hisG (DX116_12720, A0A371P265)
  1-(5-phospho-beta-D-ribosyl)-ATP + diphosphate = 5-phospho-alpha-D-ribose 1-diphosphate + ATP [RHEA:18473]
Step 2 of 9: phosphoribosyl-ATP diphosphatase (EC 3.6.1.31). Genes: hisE (DX116_12715, A0A371P385)
  1-(5-phospho-beta-D-ribosyl)-ATP + H2O = 1-(5-phospho-beta-D-ribosyl)-5'-AMP + diphosphate + H(+) [RHEA:22828]
Step 3 of 9: phosphoribosyl-AMP cyclohydrolase (EC 3.5.4.19); phosphoribosyl-ATP diphosphatase (EC 3.6.1.31). Genes: hisI (DX116_14610, A0A371P341)
  1-(5-phospho-beta-D-ribosyl)-5'-AMP + H2O = 1-(5-phospho-beta-D-ribosyl)-5-[(5-phospho-beta-D-ribosylamino)methylideneamino]imidazole-4-carboxamide [RHEA:20049]
  1-(5-phospho-beta-D-ribosyl)-ATP + H2O = 1-(5-phospho-beta-D-ribosyl)-5'-AMP + diphosphate + H(+) [RHEA:22828]
Step 4 of 9: 1-(5-phosphoribosyl)-5-[(5-phosphoribosylamino)methylideneamino]imidazole-4-carboxamide isomerase (EC 5.3.1.16). Genes: hisA (DX116_14640, A0A371P357)
  1-(5-phospho-beta-D-ribosyl)-5-[(5-phospho-beta-D-ribosylamino)methylideneamino]imidazole-4-carboxamide = 5-[(5-phospho-1-deoxy-D-ribulos-1-ylimino)methylamino]-1-(5-phospho-beta-D-ribosyl)imidazole-4-carboxamide [RHEA:15469]
Step 5 of 9: imidazole glycerol-phosphate synthase (EC 4.3.2.10). Genes: hisF (DX116_14625, A0A371P346)
  5-[(5-phospho-1-deoxy-D-ribulos-1-ylimino)methylamino]-1-(5-phospho-beta-D-ribosyl)imidazole-4-carboxamide + L-glutamine = D-erythro-1-(imidazol-4-yl)glycerol 3-phosphate + 5-amino-1-(5-phospho-beta-D-ribosyl)imidazole-4-carboxamide + L-glutamate + H(+) [RHEA:24793]
Step 5 of 9: imidazole glycerol-phosphate synthase (EC 4.3.2.10); glutaminase (EC 3.5.1.2). Genes: hisH (DX116_14650, A0A371P361)
  5-[(5-phospho-1-deoxy-D-ribulos-1-ylimino)methylamino]-1-(5-phospho-beta-D-ribosyl)imidazole-4-carboxamide + L-glutamine = D-erythro-1-(imidazol-4-yl)glycerol 3-phosphate + 5-amino-1-(5-phospho-beta-D-ribosyl)imidazole-4-carboxamide + L-glutamate + H(+) [RHEA:24793]
  L-glutamine + H2O = L-glutamate + NH4(+) [RHEA:15889]
Step 6 of 9: imidazoleglycerol-phosphate dehydratase (EC 4.2.1.19). Genes: hisB (DX116_14655, A0A371P4D6)
  D-erythro-1-(imidazol-4-yl)glycerol 3-phosphate = 3-(imidazol-4-yl)-2-oxopropyl phosphate + H2O [RHEA:11040]
Step 7 of 9: histidinol-phosphate transaminase (EC 2.6.1.9). Genes: hisC (DX116_14660, A0A371P391)
  L-histidinol phosphate + 2-oxoglutarate = 3-(imidazol-4-yl)-2-oxopropyl phosphate + L-glutamate [RHEA:23744]
Step 9 of 9: histidinol dehydrogenase (EC 1.1.1.23). Genes: hisD (DX116_14665, A0A371P359)
  L-histidinol + 2 NAD(+) + H2O = L-histidine + 2 NADH + 3 H(+) [RHEA:20641]

Pathway: L-histidine biosynthesis (amino-acid biosynthesis) in Aeromicrobium endophyticum.
